L-serine biosynthesis in Algorimicrobium echini

Class: Amino-acid biosynthesis. Proteins placed by automatic annotation (unreviewed entries).

Sub-pathway: L-serine from 3-phospho-D-glycerate
Step 2 of 3: phosphoserine transaminase (EC 2.6.1.52). Genes: serC (SAMN04487989_102411, A0A1I5B0P4)
  O-phospho-L-serine + 2-oxoglutarate = 3-phosphooxypyruvate + L-glutamate [RHEA:14329]
  4-(phosphooxy)-L-threonine + 2-oxoglutarate = (R)-3-hydroxy-2-oxo-4-phosphooxybutanoate + L-glutamate [RHEA:16573]
